Organism: Carpinus fangiana
Source: MapMan bin assignment (PLAZA 5.0)

Genes assigned to this bin (2):
- Cfa005100
- Cfa015820

MapMan bin: Photosynthesis > calvin cycle > fructose 1,6-bisphosphate aldolase
Identifier: 1.2.5
Parent bin: Photosynthesis > calvin cycle
